Organism: Methylobacterium nodulans ORS 2060. Proteins placed by automatic annotation (unreviewed entries).

Other members. Genes: Mnod_0439 (B8IC93), Mnod_3186 (B8IJR7), Mnod_5610 (B8IQE0)

Pathway: UDP-alpha-D-xylose biosynthesis (nucleotide-sugar biosynthesis) in Methylobacterium nodulans ORS 2060.
